Glycolate biosynthesis in Gallaecimonas xiamenensis 3-C-1

Class: Organic acid metabolism. Proteins placed by automatic annotation (unreviewed entries).

Sub-pathway: glycolate from 2-phosphoglycolate
Step 1 of 1: phosphoglycolate phosphatase (EC 3.1.3.18). Genes: B3C1_02810 (K2J295)
  2-phosphoglycolate + H2O = glycolate + phosphate [RHEA:14369]
